Pathway: Valine, leucine and isoleucine degradation - Xylanimonas cellulosilytica
KEGG pathway xce00280
Organism: Xylanimonas cellulosilytica (Prokaryotes > Bacteria > Actinomycetota > Xylanimonas)
Projected from a reference pathway through KEGG orthologs, so not all of it need apply to this organism.
Class: Metabolism > Amino acid metabolism

Leucine degradation, leucine => acetoacetate + acetyl-CoA (module M00036, partly present)
Step 1: L-Leucine <=> 4-Methyl-2-oxopentanoate. L-Leucine + 2-Oxoglutarate <=> 4-Methyl-2-oxopentanoate + L-Glutamate (R01090, EC 2.6.1.42). Catalysed by branched-chain amino acid aminotransferase: Xcel_1875, Xcel_2382.
Step 2: 4-Methyl-2-oxopentanoate + Enzyme N6-(lipoyl)lysine => [Dihydrolipoyllysine-residue (2-methylpropanoyl)transferase] S-(3-methylbutanoyl)dihydrolipoyllysine. 4-Methyl-2-oxopentanoate + Thiamin diphosphate <=> 3-Methyl-1-hydroxybutyl-ThPP + CO2 (R07601, EC 1.2.4.4). Catalysed by 2-oxoisovalerate dehydrogenase E1 component subunit alpha: Xcel_2097, Xcel_3223; 2-oxoisovalerate dehydrogenase E1 component subunit beta: Xcel_2098, Xcel_3222. Then: 3-Methyl-1-hydroxybutyl-ThPP + Enzyme N6-(lipoyl)lysine <=> [Dihydrolipoyllysine-residue (2-methylpropanoyl)transferase] S-(3-methylbutanoyl)dihydrolipoyllysine + Thiamin diphosphate (R07602, EC 1.2.4.4). Catalysed by 2-oxoisovalerate dehydrogenase E1 component subunit alpha: Xcel_2097, Xcel_3223; 2-oxoisovalerate dehydrogenase E1 component subunit beta: Xcel_2098, Xcel_3222.
Step 3: [Dihydrolipoyllysine-residue (2-methylpropanoyl)transferase] S-(3-methylbutanoyl)dihydrolipoyllysine => 3-Methylbutanoyl-CoA + Enzyme N6-(dihydrolipoyl)lysine. 3-Methylbutanoyl-CoA + Enzyme N6-(dihydrolipoyl)lysine <=> CoA + [Dihydrolipoyllysine-residue (2-methylpropanoyl)transferase] S-(3-methylbutanoyl)dihydrolipoyllysine (R04097, EC 2.3.1.168). Catalysed by 2-oxoisovalerate dehydrogenase E2 component (dihydrolipoyl transacylase): Xcel_2099, Xcel_3221.
Step 4: Enzyme N6-(dihydrolipoyl)lysine => Enzyme N6-(lipoyl)lysine. Enzyme N6-(dihydrolipoyl)lysine + NAD+ <=> Enzyme N6-(lipoyl)lysine + NADH + H+ (R07618, EC 1.8.1.4). Catalysed by dihydrolipoyl dehydrogenase: Xcel_2352.
Step 5: From the product of step 3: 3-Methylbutanoyl-CoA => 3-Methylcrotonyl-CoA. 3-Methylbutanoyl-CoA + FAD <=> 3-Methylcrotonyl-CoA + FADH2 (R04095, EC 1.3.8.7). Catalysed by acyl-CoA dehydrogenase: Xcel_1042.
Step 6: 3-Methylcrotonyl-CoA => 3-Methylglutaconyl-CoA. ATP + 3-Methylcrotonyl-CoA + HCO3- <=> ADP + Orthophosphate + 3-Methylglutaconyl-CoA (R04138, EC 6.4.1.4). Catalysed by 3-methylcrotonyl-CoA carboxylase alpha subunit: Xcel_2101; 3-methylcrotonyl-CoA carboxylase beta subunit: Xcel_2100.
Step 7: 3-Methylglutaconyl-CoA <=> (S)-3-Hydroxy-3-methylglutaryl-CoA. Reaction R02085. No gene is listed for this step.
Step 8: (S)-3-Hydroxy-3-methylglutaryl-CoA => Acetoacetate. Reaction R01360. No gene is listed for this step.

Further reactions
Propanoyl-CoA => (S)-Methylmalonyl-CoA. ATP + Propanoyl-CoA + HCO3- <=> ADP + Orthophosphate + (S)-Methylmalonyl-CoA (R01859, EC 6.4.1.3). Catalysed by acetyl-CoA/propionyl-CoA/long-chain acyl-CoA carboxylase, biotin carboxylase, biotin carboxyl carrier protein: Xcel_1012; propionyl-CoA/long-chain acyl-CoA carboxylase carboxyl transferase subunit: Xcel_1021.
3-Methyl-2-oxobutanoic acid + Thiamin diphosphate => 2-Methyl-1-hydroxypropyl-ThPP. 3-Methyl-2-oxobutanoic acid + Thiamin diphosphate <=> 2-Methyl-1-hydroxypropyl-ThPP + CO2 (R07599, EC 1.2.4.4). Catalysed by 2-oxoisovalerate dehydrogenase E1 component subunit alpha: Xcel_2097, Xcel_3223; 2-oxoisovalerate dehydrogenase E1 component subunit beta: Xcel_2098, Xcel_3222.
2-Methyl-1-hydroxypropyl-ThPP + Enzyme N6-(lipoyl)lysine <=> [Dihydrolipoyllysine-residue (2-methylpropanoyl)transferase] S-(2-methylpropanoyl)dihydrolipoyllysine + Thiamin diphosphate (R07600, EC 1.2.4.4). Catalysed by 2-oxoisovalerate dehydrogenase E1 component subunit alpha: Xcel_2097, Xcel_3223; 2-oxoisovalerate dehydrogenase E1 component subunit beta: Xcel_2098, Xcel_3222.
(S)-3-Methyl-2-oxopentanoic acid + Thiamin diphosphate => 2-Methyl-1-hydroxybutyl-ThPP. (S)-3-Methyl-2-oxopentanoic acid + Thiamin diphosphate <=> 2-Methyl-1-hydroxybutyl-ThPP + CO2 (R07603, EC 1.2.4.4). Catalysed by 2-oxoisovalerate dehydrogenase E1 component subunit alpha: Xcel_2097, Xcel_3223; 2-oxoisovalerate dehydrogenase E1 component subunit beta: Xcel_2098, Xcel_3222.
Enzyme N6-(lipoyl)lysine + 2-Methyl-1-hydroxybutyl-ThPP => [Dihydrolipoyllysine-residue (2-methylpropanoyl)transferase] S-(2-methylbutanoyl)dihydrolipoyllysine + Thiamin diphosphate. 2-Methyl-1-hydroxybutyl-ThPP + Enzyme N6-(lipoyl)lysine <=> [Dihydrolipoyllysine-residue (2-methylpropanoyl)transferase] S-(2-methylbutanoyl)dihydrolipoyllysine + Thiamin diphosphate (R07604, EC 1.2.4.4). Catalysed by 2-oxoisovalerate dehydrogenase E1 component subunit alpha: Xcel_2097, Xcel_3223; 2-oxoisovalerate dehydrogenase E1 component subunit beta: Xcel_2098, Xcel_3222.
[Dihydrolipoyllysine-residue (2-methylpropanoyl)transferase] S-(2-methylbutanoyl)dihydrolipoyllysine => (S)-2-Methylbutanoyl-CoA + Enzyme N6-(dihydrolipoyl)lysine. (S)-2-Methylbutanoyl-CoA + Enzyme N6-(dihydrolipoyl)lysine <=> CoA + [Dihydrolipoyllysine-residue (2-methylpropanoyl)transferase] S-(2-methylbutanoyl)dihydrolipoyllysine (R03174, EC 2.3.1.168). Catalysed by 2-oxoisovalerate dehydrogenase E2 component (dihydrolipoyl transacylase): Xcel_2099, Xcel_3221.
(S)-2-Methylbutanoyl-CoA => 2-Methylbut-2-enoyl-CoA. (S)-2-Methylbutanoyl-CoA + Acceptor <=> 2-Methylbut-2-enoyl-CoA + Reduced acceptor (R03172, EC 1.3.8.5, 1.3.8.7). Catalysed by acyl-CoA dehydrogenase: Xcel_1042; short-chain 2-methylacyl-CoA dehydrogenase: Xcel_2102.
2-Methylacetoacetyl-CoA => Propanoyl-CoA + Acetyl-CoA. Propanoyl-CoA + Acetyl-CoA <=> CoA + 2-Methylacetoacetyl-CoA (R00927, EC 2.3.1.16). Catalysed by acetyl-CoA acyltransferase: Xcel_1892.
Acetyl-CoA <=> Acetoacetyl-CoA. 2 Acetyl-CoA <=> CoA + Acetoacetyl-CoA (R00238, EC 2.3.1.16, 2.3.1.9). Catalysed by acetyl-CoA C-acetyltransferase: Xcel_2107, Xcel_3073, Xcel_3113; acetyl-CoA acyltransferase: Xcel_1892.
[Dihydrolipoyllysine-residue (2-methylpropanoyl)transferase] S-(2-methylpropanoyl)dihydrolipoyllysine => 2-Methylpropanoyl-CoA + Enzyme N6-(dihydrolipoyl)lysine. 2-Methylpropanoyl-CoA + Enzyme N6-(dihydrolipoyl)lysine <=> CoA + [Dihydrolipoyllysine-residue (2-methylpropanoyl)transferase] S-(2-methylpropanoyl)dihydrolipoyllysine (R02662, EC 2.3.1.168). Catalysed by 2-oxoisovalerate dehydrogenase E2 component (dihydrolipoyl transacylase): Xcel_2099, Xcel_3221.
2-Methylpropanoyl-CoA => 2-Methylprop-2-enoyl-CoA. 2-Methylpropanoyl-CoA + Acceptor <=> 2-Methylprop-2-enoyl-CoA + Reduced acceptor (R02661, EC 1.3.8.5, 1.3.8.7). Catalysed by acyl-CoA dehydrogenase: Xcel_1042; short-chain 2-methylacyl-CoA dehydrogenase: Xcel_2102.
Acetoacetate <=> Acetoacetyl-CoA. Succinyl-CoA + Acetoacetate <=> Succinate + Acetoacetyl-CoA (R00410, EC 2.8.3.5). Catalysed by 3-oxoacid CoA-transferase subunit A: Xcel_2105; 3-oxoacid CoA-transferase subunit B: Xcel_2106.
L-Valine <=> 3-Methyl-2-oxobutanoic acid. L-Valine + 2-Oxoglutarate <=> 3-Methyl-2-oxobutanoic acid + L-Glutamate (R01214, EC 2.6.1.42). Catalysed by branched-chain amino acid aminotransferase: Xcel_1875, Xcel_2382.
L-Isoleucine <=> (S)-3-Methyl-2-oxopentanoic acid. L-Isoleucine + 2-Oxoglutarate <=> (S)-3-Methyl-2-oxopentanoic acid + L-Glutamate (R02199, EC 2.6.1.42). Catalysed by branched-chain amino acid aminotransferase: Xcel_1875, Xcel_2382.
